EIF5A hypusination in Camelus dromedarius

Class: Protein modification. Proteins placed by automatic annotation (unreviewed entries).

Member: deoxyhypusine monooxygenase (EC 1.14.99.29). Genes: DOHH (Cadr_000025156, A0A5N4CK90)
  [eIF5A protein]-deoxyhypusine + AH2 + O2 = [eIF5A protein]-hypusine + A + H2O [RHEA:14101]
